Organism: Pisum sativum
Source: MapMan bin assignment (PLAZA 5.0)

Genes assigned to this bin (3):
- Psat0s1991g0040
- Psat0s1991g0080
- Psat1g016080

MapMan bin: Cell cycle organisation > germline development > embryogenesis > regulatory factor (GEX1)
Identifier: 13.7.4.1
Parent bin: Cell cycle organisation > germline development > embryogenesis
